DNA damage response > mismatch repair (MMR) > MLH1-PMS1 heterodimer
Micromonas commoda, MapMan bin assignment (PLAZA 5.0)

Identifier: 14.7.2
Parent bin: DNA damage response > mismatch repair (MMR)
Child terms with annotated genes: DNA damage response > mismatch repair (MMR) > MLH1-PMS1 heterodimer > component MLH1 (1); DNA damage response > mismatch repair (MMR) > MLH1-PMS1 heterodimer > component PMS1 (1)

DNA damage response > mismatch repair (MMR) > MLH1-PMS1 heterodimer > component MLH1 (1):
MCO16G484

DNA damage response > mismatch repair (MMR) > MLH1-PMS1 heterodimer > component PMS1 (1):
MCO14G224
